Organism: Brucella ovis ATCC 25840. Proteins placed by automatic annotation (unreviewed entries).

Sub-pathway: acetyl-CoA from acetate
Step 1 of 2: acetate kinase (EC 2.7.2.1). Genes: ackA (BOV_A0334, A0A0H3ATT2)
  acetate + ATP = acetyl phosphate + ADP [RHEA:11352]

Pathway: acetyl-CoA biosynthesis (metabolic intermediate biosynthesis) in Brucella ovis ATCC 25840.
